# Cell cycle organisation > DNA replication > preinitiation > helicase loading factor (CDC6)

Organism: Oryza alta
Source: MapMan bin assignment (PLAZA 5.0)

Genes assigned to this bin (2):
- GWHGAZTO006046
- GWHGAZTO058346

Identifier: 13.2.1.4
Parent bin: Cell cycle organisation > DNA replication > preinitiation
